Protoheme biosynthesis in Aeromonas diversa CDC 2478-85

Class: Porphyrin-containing compound metabolism. Proteins placed by automatic annotation (unreviewed entries).

Sub-pathway: protoheme from protoporphyrin-IX
Step 1 of 1: protoporphyrin ferrochelatase (EC 4.98.1.1); coproporphyrin ferrochelatase (EC 4.99.1.9). Genes: hemH (G114_12288, N9TZV4)
  heme b + 2 H(+) = protoporphyrin IX + Fe(2+) [RHEA:22584]
  Fe-coproporphyrin III + 2 H(+) = coproporphyrin III + Fe(2+) [RHEA:49572]

Not placed at a step:
Other members. Genes: G114_11280 (N9VKB4)
